Base excision repair - Vibrio anguillarum NB10
KEGG pathway vau03410
Organism: Vibrio anguillarum NB10 (Prokaryotes > Bacteria > other Gammaproteobacteria > Vibrio)
Genes are placed on KEGG's reference pathway by orthology. The organism may not use every step.
Class: Genetic Information Processing > Replication and repair

[Genes]
  nth (VANGNB10_cI0880c): Endonuclease III [K10773; EC 3.2.2.-, 4.2.99.18]
  ung (VANGNB10_cI2135c): Uracil-DNA glycosylase [K03648; EC 3.2.2.27]
  mutY (VANGNB10_cI0326c): A/G-specific adenine glycosylase [K03575; EC 3.2.2.31]
  mutM (VANGNB10_cI2544c): Formamidopyrimidine-DNA glycosylase/AP lyase [K10563; EC 3.2.2.23, 4.2.99.18]
  ada (VANGNB10_cII0021c): Transcriptional regulator, Ada family/DNA-3-methyladenine glycosylase II [K13529; EC 3.2.2.21]
  tag (VANGNB10_cI1130): DNA-3-methyladenine glycosidase I [K01246; EC 3.2.2.20]
  xthA (VANGNB10_cI1686): Exodeoxyribonuclease III [K01142; EC 3.1.11.2]
  nfo (VANGNB10_cI2136c): Endonuclease 4 [K01151; EC 3.1.21.2]
  polA (VANGNB10_cI2650c): DNA polymerase I [K02335; EC 2.7.7.7]
  recJ (VANGNB10_cI0479): single-stranded-DNA-specific exonuclease RecJ [K07462; EC 3.1.-.-]
  ligA (VANGNB10_cI0845): DNA ligase [K01972; EC 6.5.1.2]
